MapMan bin: Lipid metabolism > fatty acid synthesis > plastidial Type II fatty acid synthase (ptFAS) system > hydroxyacyl-ACP dehydratase (ptHD)
Species: Chondrus crispus
Database: MapMan bin assignment (Mercator4 X4, Ensembl Plants 39)
Identifier: 5.1.5.3
Parent bin: Lipid metabolism > fatty acid synthesis > plastidial Type II fatty acid synthase (ptFAS) system

Genes assigned to this bin (1):
- CHC_T00009190001 (beta-hydroxyacyl-ACP dehydratase)
